Organism: Glycine max
Source: MapMan bin assignment (PLAZA 5.0)

Genes assigned to this bin (2):
- LOC100811022 (DNA-(apurinic or apyrimidinic site) endonuclease 2)
- LOC100781120 (DNA-(apurinic or apyrimidinic site) endonuclease 2)

MapMan bin: DNA damage response > base excision repair (BER) > apurinic/apyrimidinic (AP) endonuclease activities > AP-endonuclease (APE2)
Identifier: 14.5.10.2
Parent bin: DNA damage response > base excision repair (BER) > apurinic/apyrimidinic (AP) endonuclease activities
